One subsystem of EMBL GEMs Paenibacillus bovis BD3526, a genome-scale metabolic model of Paenibacillus bovis BD3526: 4 reactions and 2 genes.
The model file names no subsystems; reactions are grouped by the subsystem or pathway that their identifiers have in BiGG, VMH, KEGG or MetaCyc, so a group may be only a fragment of its pathway.

1. Alpha-glucuronidase, de-branching xylan
   H2O + Xylan (4 backbone units, 1 glcur side chain) ⇌ D-Glucuronate + Xylotetraose  (cytosol)

2. Exo-xylosidase
   3 H2O + Xylotetraose ⇌ 4 D-Xylose  (cytosol)
   Genes: WP_060533333.1 or WP_060535751.1

3. Exo-xylosidase
   2 H2O + Xylotriose ⇌ 3 D-Xylose  (cytosol)
   Genes: WP_060533333.1 or WP_060535751.1

4. Exo-xylosidase
   H2O + Xylobiose ⇌ 2 D-Xylose  (cytosol)
   Genes: WP_060533333.1 or WP_060535751.1

Genes: WP_060533333.1, WP_060535751.1

Subsystem: Xylan Metabolism